Gut microbiome atlas model msp_0922: Nicotinate and nicotinamide metabolism
Organism: unclassified Ruminococcaceae (metagenomic species pangenome msp_0922)
15 reactions.
The model file names no subsystems; reactions are grouped by the subsystem or pathway that their identifiers have in BiGG, VMH, KEGG or MetaCyc, so a group may be only a fragment of its pathway.

reaction | equation | compartment | EC | gene rule | PMID
rxn00077: ATP:NAD+ 2'-phosphotransferase | ATP + NAD → NADP + ADP | cytosol | 2.7.1.23 | - | -
rxn00105: ATP:nicotinamide-nucleotide adenylyltransferase | ATP + Nicotinamide ribonucleotide ⇌ NAD + PPi | cytosol | 2.7.7.1, 2.7.7.18 | - | -
rxn01261: nicotinate:NADP+ 6-oxidoreductase (hydroxylating) | NADPH + H+ + 6-Hydroxynicotinate → H2O + NADP + Niacin | cytosol | 1.17.1.5 | - | -
rxn01265: Nicotinate D-ribonucleotide:pyrophosphate phosphoribosyltransferase | PPi + Nicotinate ribonucleotide ⇌ H+ + PRPP + Niacin | cytosol | 2.4.2.11 | - | -
rxn02402: Nicotinate-nucleotide:pyrophosphate phosphoribosyltransferase | CO2 + PPi + Nicotinate ribonucleotide ⇌ 2 H+ + PRPP + Quinolinate | cytosol | 2.4.2.19 | - | -
rxn01647: Nicotinate D-ribonucleoside:orthophosphate ribosyltransferase | Phosphate + Nicotinate D-ribonucleoside ⇌ Niacin + Ribose 1-phosphate | cytosol | 2.4.2.1 | - | -
rxn01646: N-Ribosylnicotinamide:orthophosphate ribosyltransferase | Phosphate + N-Ribosylnicotinamide ⇌ Nicotinamide + Ribose 1-phosphate | cytosol | 2.4.2.1 | - | -
rxn00938: Nicotinamide amidohydrolase | H2O + Nicotinamide → NH3 + Niacin | cytosol | 3.5.1.19 | - | -
rxn01669: Nicotinamide-D-ribonucleotide amidohydrolase | H2O + Nicotinamide ribonucleotide → NH3 + Nicotinate ribonucleotide | cytosol | 3.5.1.42 | - | -
rxn02155: ATP:nicotinamide-nucleotide adenylyltransferase | ATP + Nicotinate ribonucleotide ⇌ PPi + Deamido-NAD | cytosol | 2.7.7.1, 2.7.7.18 | - | -
rxn00190: Deamido-NAD+:L-glutamine amido-ligase (AMP-forming) | H2O + ATP + L-Glutamine + Deamido-NAD → NAD + PPi + AMP + L-Glutamate | cytosol | 6.3.5.1 | - | -
rxn02400: Nicotinate D-ribonucleotide phosphohydrolase | H2O + Nicotinate ribonucleotide → Phosphate + H+ + Nicotinate D-ribonucleoside | cytosol | 3.1.3.5 | - | -
rxn01670: Nicotinamide ribonucleotide phosphohydrolase | H2O + Nicotinamide ribonucleotide → Phosphate + H+ + N-Ribosylnicotinamide | cytosol | 3.1.3.5 | - | -
rxn00942: N-Ribosylnicotinamide ribohydrolase | H2O + N-Ribosylnicotinamide → H+ + D-Ribose + Nicotinamide | cytosol | 3.2.2.1 | - | -
rxn02202: 2,3-Dimethylmalate hydro-lyase | 2,3-Dimethylmalate ⇌ H2O + Dimethylmaleic acid | cytosol | 4.2.1.85 | - | -